Peptidoglycan recycling in Facklamia miroungae

Class: Cell wall biogenesis. Proteins placed by automatic annotation (unreviewed entries).

Member: anhydro-N-acetylmuramic acid kinase (EC 2.7.1.170). Genes: anmK (SAMN05421791_103204, A0A1G7RW73)
  1,6-anhydro-N-acetyl-beta-muramate + ATP + H2O = N-acetyl-D-muramate 6-phosphate + ADP + H(+) [RHEA:24952]
